Siroheme biosynthesis in Ammonifex degensii KC4

Class: Porphyrin-containing compound metabolism. Proteins placed by automatic annotation (unreviewed entries).

Sub-pathway: sirohydrochlorin from precorrin-2
Step 1 of 1: precorrin-2 dehydrogenase (EC 1.3.1.76). Genes: Adeg_1261 (C9R7U2)
  precorrin-2 + NAD(+) = sirohydrochlorin + NADH + 2 H(+) [RHEA:15613]
